L-isoleucine biosynthesis in Xanthomonas populi

Class: Amino-acid biosynthesis. Proteins placed by automatic annotation (unreviewed entries).

Sub-pathway: L-isoleucine from 2-oxobutanoate
Step 1 of 4: acetolactate synthase (EC 2.2.1.6). Genes: XpopCFBP1817_02795 (A0A2S7F0Z4)
  2 pyruvate + H(+) = (2S)-2-acetolactate + CO2 [RHEA:25249]
Step 2 of 4: ketol-acid reductoisomerase (NADP(+)) (EC 1.1.1.86); ketol-acid reductoisomerase [NAD(P)(+)] (EC 1.1.1.383). Genes: ilvC (XpopCFBP1817_02790, A0A2S7F0X7)
  (2R)-2,3-dihydroxy-3-methylbutanoate + NADP(+) = (2S)-2-acetolactate + NADPH + H(+) [RHEA:22068]
  (2R,3R)-2,3-dihydroxy-3-methylpentanoate + NADP(+) = (S)-2-ethyl-2-hydroxy-3-oxobutanoate + NADPH + H(+) [RHEA:13493]
Step 3 of 4: dihydroxy-acid dehydratase (EC 4.2.1.9). Genes: ilvD (XpopCFBP1817_17605, A0A2S7EE53)
  (2R)-2,3-dihydroxy-3-methylbutanoate = 3-methyl-2-oxobutanoate + H2O [RHEA:24809]
  (2R,3R)-2,3-dihydroxy-3-methylpentanoate = (S)-3-methyl-2-oxopentanoate + H2O [RHEA:27694]
Step 4 of 4: branched-chain-amino-acid transaminase (EC 2.6.1.42). Genes: XpopCFBP1817_14510 (A0A2S7EM09)
  L-leucine + 2-oxoglutarate = 4-methyl-2-oxopentanoate + L-glutamate [RHEA:18321]
  L-isoleucine + 2-oxoglutarate = (S)-3-methyl-2-oxopentanoate + L-glutamate [RHEA:24801]
  L-valine + 2-oxoglutarate = 3-methyl-2-oxobutanoate + L-glutamate [RHEA:24813]
